Organism: Streptococcus equi subsp. equi 4047. Proteins placed by automatic annotation (unreviewed entries).

Member: aldose 1-epimerase (EC 5.1.3.3). Genes: SEQ_1965 (C0M8Y7)
  alpha-D-glucose = beta-D-glucose [RHEA:10264]

Pathway: hexose metabolism (carbohydrate metabolism) in Streptococcus equi subsp. equi 4047.
